Lyases: carbon-carbon lyases (EC 4.1) in the metabolic network bigg_STM_v1_0 of Salmonella typhimurium (strain LT2 / SGSC1412 / ATCC 700720)

- Glyoxalate carboligase (GLXCL): H(+) + 2 glyoxylate => CO2 + 2-hydroxy-3-oxopropanoate [cytoplasm]. Genes: gcl. EC 4.1.1.47
- 3-keto-L-gulonate 6-phosphate decarboxylase (KG6PDC): 3-dehydro-L-gulonate 6-phosphate + H(+) => L-xylulose 5-phosphate + CO2 [cytoplasm]. Genes: sgbH or sgaH. EC 4.1.1.85
- Oxaloacetate decarboxylase (OAADC): H(+) + oxaloacetate => CO2 + pyruvate [cytoplasm]. Genes: eda. EC 4.1.3.16
- Ornithine Decarboxylase (ORNDC): H(+) + L-ornithine => putrescine + CO2 [cytoplasm]. Genes: speC or speF. EC 4.1.1.17
- 2-oxoglutarate decarboxylase (OXGDC2): 2-oxoglutarate + thiamine diphosphate => CO2 + Succinate semialdehyde-thiamin diphosphate anion [cytoplasm]. Genes: menD. EC 4.1.1.71
- Phosphoenolpyruvate carboxylase (PPC): CO2 + phosphoenolpyruvate + H2O => H(+) + oxaloacetate + phosphate [cytoplasm]. Genes: ppc. EC 4.1.1.31
- Phosphopantothenoylcysteine decarboxylase (PPCDC): H(+) + N-[(R)-4-phosphopantothenoyl]-L-cysteine => CO2 + (R)-4'-phosphopantetheine [cytoplasm]. Genes: dfp. EC 4.1.1.36
- Phosphoenolpyruvate carboxykinase (PPCK): ATP + oxaloacetate => ADP + CO2 + phosphoenolpyruvate [cytoplasm]. Genes: pckA. EC 4.1.1.49
- Phosphatidylserine decarboxylase (n-C12:0) (PSD120): 2 H(+) + Phosphatidylserine (didodecanoyl, n-C12:0) => 1,2-didodecanoyl-sn-glycero-3-phosphoethanolamine + CO2 [cytoplasm]. Genes: psd. EC 4.1.1.65
- Phosphatidylserine decarboxylase (n-C16:1) (PSD161): 2 H(+) + Phosphatidylserine (dihexadec-9-enoyl, n-C16:1) => CO2 + Phosphatidylethanolamine (dihexadec-9enoyl, n-C16:1) [cytoplasm]. Genes: psd. EC 4.1.1.65
- Phosphatidylserine decarboxylase (n-C18:1) (PSD181): 2 H(+) + Phosphatidylserine (dioctadec-11-enoyl, n-C18:1) => CO2 + Phosphatidylethanolamine (dioctadec-11-enoyl, n-C18:1) [cytoplasm]. Genes: psd. EC 4.1.1.65
- Uroporphyrinogen decarboxylase (uroporphyrinogen III) (UPPDC1): 4 H(+) + uroporphyrinogen III => 4 CO2 + coproporphyrinogen III [cytoplasm]. Genes: hemE. EC 4.1.1.37
- Indole-3-glycerol-phosphate synthase (IGPS): 1-(2-carboxyphenylamino)-1-deoxy-D-ribulose 5-phosphate + H(+) => CO2 + (1S,2R)-1-C-(indol-3-yl)glycerol 3-phosphate + H2O [cytoplasm]. Genes: trpC. EC 4.1.1.48
- Malonyl-ACP decarboxylase (MACPD): carboxyacetyl-[acyl-carrier protein] => CO2 + Acetyl-[pcp] [cytoplasm]. Genes: fabB. EC 4.1.1.87
- Methylisocitrate lyase (MCITL2): (2S,3R)-3-hydroxybutane-1,2,3-tricarboxylate <=> pyruvate + succinate [cytoplasm]. Genes: prpB. EC 4.1.3.30
- Naphthoate synthase (NPHS): 2-succinylbenzoyl-CoA => CoA + 1,4-dihydroxy-2-naphthoate [cytoplasm]. Genes: menB. EC 4.1.3.36
- Phosphatidylserine decarboxylase (n-C16:0) (PSD160): 2 H(+) + Phosphatidylserine (dihexadecanoyl, n-C16:0) => CO2 + 1,2-dihexadecanoyl-sn-glycero-3-phosphoethanolamine [cytoplasm]. Genes: psd. EC 4.1.1.65
- Phosphatidylserine decarboxylase (n-C18:0) (PSD180): 2 H(+) + Phosphatidylserine (dioctadecanoyl, n-C18:0) => 1,2-distearoylphosphatidylethanolamine + CO2 [cytoplasm]. Genes: psd. EC 4.1.1.65
- Tagatose-bisphosphate aldolase (TGBPA): D-tagatofuranose 1,6-bisphosphate + 2 H(+) <=> glyceraldehyde 3-phosphate + dihydroxyacetone phosphate [cytoplasm]. Genes: STM3253 and STM3257. EC 4.1.2.40
- 4h2kpi Lyase (4H2KPILY): 4-Hydroxy-2-ketopimelate => succinate semialdehyde + pyruvate [cytoplasm]. Genes: hpaI. EC 4.1.2.52
- Dihydroneopterin aldolase reversible (DHNPA2r): a 7,8-dihydroneopterin => 6-hydroxymethyl-7,8-dihydropterin + glycolaldehyde [cytoplasm]. Genes: folB. EC 4.1.2.25
- 2-Deoxy-5-keto-D-gluconate 6-phosphate aldolase (D5KGPA): 2-Deoxy-5-keto-D-gluconic acid 6-phosphate => 3-oxopropanoate + dihydroxyacetone phosphate [cytoplasm]. EC 4.1.2.29
- 2,4-dihydroxyhept-2-ene-1,7-dioic acid aldolase (DHEDAA): 2,4-Dihydroxyhept-2-enedioate => succinate semialdehyde + pyruvate [cytoplasm]. Genes: hpaI and STM2289. EC 4.1.2.52
- 2-dehydro-3-deoxy-6-phosphogalactonate aldolase (DDPGALA): glyceraldehyde 3-phosphate + pyruvate <=> 2-dehydro-3-deoxy-6-phospho-D-galactonate + 2 H(+) [cytoplasm]. EC 4.1.2.21
- 2-dehydro-3-deoxy-phosphogluconate aldolase (EDA): 2-dehydro-3-deoxy-6-phospho-D-gluconate + 2 H(+) => glyceraldehyde 3-phosphate + pyruvate [cytoplasm]. Genes: eda. EC 4.1.2.14
- Fructose-bisphosphate aldolase (FBA): beta-D-fructose 1,6-bisphosphate + 2 H(+) <=> glyceraldehyde 3-phosphate + dihydroxyacetone phosphate [cytoplasm]. Genes: fba or fbaB. EC 4.1.2.13
- Orotidine-5'-phosphate decarboxylase (OMPDC): orotidine 5'-phosphate + H(+) => UMP + CO2 [cytoplasm]. Genes: pyrF. EC 4.1.1.23
- N-Acetylneuraminate lyase (ACNML): N-acetyl-beta-neuraminate => N-acetyl-D-mannosamine + pyruvate [cytoplasm]. Genes: nanA. EC 4.1.3.3
- Isocitrate lyase (ICL): isocitrate(3-) => succinate + glyoxylate [cytoplasm]. Genes: aceA. EC 4.1.3.1
- 5-dehydro-4-deoxyglucarate aldolase (GLCRAL): 5-dehydro-4-deoxy-D-glucarate => pyruvate + 2-hydroxy-3-oxopropanoate [cytoplasm]. Genes: garL. EC 4.1.2.20
- Octaprenyl-hydroxybenzoate decarboxylase (OPHBDC): 3-Octaprenyl-4-hydroxybenzoate + H(+) => 2-Octaprenylphenol + CO2 [cytoplasm]. Genes: yigC or ubiX. EC 4.1.1.98
- L threonine phosphate decarboxylase (THRPDC): O-phospho-L-threonine => (R)-1-aminopropan-2-yl phosphate + CO2 [cytoplasm]. Genes: cobD. EC 4.1.1.81
- Fructose 6-phosphate aldolase (F6PA): beta-D-fructose 6-phosphate + 2 H(+) <=> glyceraldehyde 3-phosphate + dihydroxyacetone [cytoplasm]. Genes: talC. EC 4.1.2
- Deoxyribose-phosphate aldolase (DRPA): 2-deoxy-D-ribose 5-phosphate + 2 H(+) => glyceraldehyde 3-phosphate + acetaldehyde [cytoplasm]. Genes: deoC. EC 4.1.2.4
- Rhamnulose-1-phosphate aldolase (RMPA): L-rhamnulose 1-phosphate <=> (S)-lactaldehyde + dihydroxyacetone phosphate [cytoplasm]. Genes: rhaD. EC 4.1.2.19
- L-fuculose 1-phosphate aldolase (FCLPA): L-fuculose 1-phosphate <=> (S)-lactaldehyde + dihydroxyacetone phosphate [cytoplasm]. Genes: ygbL or fucA. EC 4.1.2.17
- Lysine decarboxylase (LYSDC): L-lysine + H(+) => CO2 + cadaverine [cytoplasm]. Genes: cadA or ldcC. EC 4.1.1.18
- Adenosylmethionine decarboxylase (ADMDC): S-adenosyl-L-methionine + H(+) => S-adenosyl 3-(methylsulfanyl)propylamine + CO2 [cytoplasm]. Genes: speD. EC 4.1.1.50
- Diaminopimelate decarboxylase (DAPDC): H(+) + meso-2,6-diaminopimelate => L-lysine + CO2 [cytoplasm]. Genes: lysA. EC 4.1.1.20
- 3,4-Dihydroxy-2-butanone-4-phosphate synthase (DB4PS): D-ribulose 5-phosphate + H(+) => 2-hydroxy-3-oxobutyl phosphate + formate [cytoplasm]. Genes: ribB. EC 4.1.99.12
- Aspartate 1-decarboxylase (ASP1DC): L-aspartate + H(+) => CO2 + beta-alanine [cytoplasm]. Genes: panD. EC 4.1.1.11
- 4-aminobenzoate synthase (ADCL): 4-amino-4-deoxychorismate => H(+) + pyruvate + 4-aminobenzoate [cytoplasm]. Genes: pabC. EC 4.1.3.38
- Anthranilate synthase (ANS): chorismate + L-glutamine => anthranilate + H(+) + pyruvate + L-glutamate [cytoplasm]. Genes: trpE and trpD. EC 4.1.3.27
- Arginine decarboxylase (ARGDCpp): H(+) + L-arginine => CO2 + agmatine [periplasmic space]. Genes: speA. EC 4.1.1.19
- Arginine decarboxylase (ARGDC): H(+) + L-arginine => CO2 + agmatine [cytoplasm]. Genes: adi or speA. EC 4.1.1.19
- Chorismate pyruvate lyase (CHRPL): chorismate => 4-hydroxybenzoate + pyruvate [cytoplasm]. Genes: ubiC. EC 4.1.3.40
- Citrate lyase (CITL): citrate => acetate + oxaloacetate [cytoplasm]. Genes: (citD and citE and citF and citX) or (citD2 and citX and citF2 and citE2). EC 4.1.3.6
- L-cysteine sulfinic acid desulfurase (CYSSADS): 3-sulfino-L-alanine + H(+) => L-alanine + sulfur dioxide [cytoplasm]. Genes: csdA. EC 4.1.1.12, 4.4.1.1
